Target: ARL4C
Organism: Homo sapiens
Evidence: text mining, prediction, high-throughput screens or automatic expansion of pathway diagrams; not curated as such by hand
Identifier: P56559
Protein name: ADP-ribosylation factor-like protein 4C

Text-mined or predicted regulation:
E2F4 (Transcription factor E2F4) regulates transcription of ARL4C [HTRIdb, PAZAR, DoRothEA confidence D; PMID 17531812]
PRDM14 (PR domain zinc finger protein 14) regulates transcription of ARL4C [PAZAR, DoRothEA confidence D; PMID 20953172]
Transcription factors without a cited paper, each regulates transcription of ARL4C: ASCL1, HOXA9, MYB, STAT5B [ReMap, DoRothEA confidence D]; CEBPA, CTCF, E2F1, EGR1, ESR1, ETS1, FOS, FOXA1, FOXP1, GATA2, GATA3, HNF4A, MITF, SOX2, STAT1, TAL1, TP53 [PAZAR, DoRothEA confidence D]; MAF [ARACNe-GTEx, ReMap, DoRothEA confidence C]; RUNX1 [ARACNe-GTEx, HOCOMOCO, JASPAR, PAZAR, DoRothEA confidence B]; TFAP2C [ARACNe-GTEx, PAZAR, DoRothEA confidence D]